Biotin biosynthesis in Flavobacterium limicola

Class: Cofactor biosynthesis. Proteins placed by automatic annotation (unreviewed entries).

Sub-pathway: 7,8-diaminononanoate from 8-amino-7-oxononanoate (SAM route)
Step 1 of 1: adenosylmethionine--8-amino-7-oxononanoate transaminase (EC 2.6.1.62). Genes: bioA (BC952_0293, A0A495S4Z3)
  (8S)-8-amino-7-oxononanoate + S-adenosyl-L-methionine = S-adenosyl-4-methylsulfanyl-2-oxobutanoate + (7R,8S)-7,8-diammoniononanoate [RHEA:16861]

Sub-pathway: biotin from 7,8-diaminononanoate
Step 1 of 2: dethiobiotin synthase (EC 6.3.3.3). Genes: bioD (BC952_0294, A0A495S4B5)
  (7R,8S)-7,8-diammoniononanoate + CO2 + ATP = (4R,5S)-dethiobiotin + ADP + phosphate + 3 H(+) [RHEA:15805]
Step 2 of 2: biotin synthase (EC 2.8.1.6). Genes: bioB (BC952_0288, A0A495S672)
  (4R,5S)-dethiobiotin + (sulfur carrier)-SH + 2 reduced [2Fe-2S]-[ferredoxin] + 2 S-adenosyl-L-methionine = (sulfur carrier)-H + biotin + 2 5'-deoxyadenosine + 2 L-methionine + 2 oxidized [2Fe-2S]-[ferredoxin] [RHEA:22060]
